DNA replication in Cryobacterium melibiosiphilum

Class: Genetic information processing. Proteins placed by automatic annotation (unreviewed entries).

Member: ribonucleoside-diphosphate reductase (EC 1.17.4.1). Genes: nrdE (D6T64_20235, A0A3A5MA55), nrdF (D6T64_20240, A0A3A5MHY4)
  a 2'-deoxyribonucleoside 5'-diphosphate + [thioredoxin]-disulfide + H2O = a ribonucleoside 5'-diphosphate + [thioredoxin]-dithiol [RHEA:23252]
